RNA processing > RNA modification > mRNA methylation > N6-methylated AMP degradation > N6-methylated-AMP deaminase (MAPDA/ADAL)
Oryza sativa ssp. indica, MapMan bin assignment (PLAZA 5.0)

Identifier: 16.5.8.4.1
Parent bin: RNA processing > RNA modification > mRNA methylation > N6-methylated AMP degradation

Genes assigned to this bin (1):
- OsR498G0714895100.01
